Organism: Anthoceros agrestis
Source: MapMan bin assignment (PLAZA 5.0)

Genes assigned to this bin (1):
- AagrBONN_evm.TU.Sc2ySwM_228.2629

MapMan bin: Lipid metabolism > lipid degradation > fatty acid degradation > alternative beta-oxidation > monofunctionial hydroxyacyl-CoA dehydrogenase
Identifier: 5.7.3.3.2
Parent bin: Lipid metabolism > lipid degradation > fatty acid degradation > alternative beta-oxidation
